7,8-dihydroneopterin triphosphate biosynthesis in Marinobacterium marinum

Class: Cofactor biosynthesis. Proteins placed by automatic annotation (unreviewed entries).

Sub-pathway: 7,8-dihydroneopterin triphosphate from GTP
Step 1 of 1: GTP cyclohydrolase I (EC 3.5.4.16). Genes: folE (H1S06_05965, A0A7W1WX95), folE2 (H1S06_02665, A0A7W2ABN5)
  GTP + H2O = 7,8-dihydroneopterin 3'-triphosphate + formate + H(+) [RHEA:17473]
